EMBL GEMs Enterovibrio pacificus CAIM 1920: Nucleotide Salvage Pathway
Organism: Enterovibrio pacificus CAIM 1920
104 reactions and 68 genes.
The model file names no subsystems; reactions are grouped by the subsystem or pathway that their identifiers have in BiGG, VMH, KEGG or MetaCyc, so a group may be only a fragment of its pathway.

1. 2',3'-cyclic-nucleotide phosphodiesterase (UMP) (periplasm), EC 3.1.4.16
   2',3'-Cyclic UMP + H2O → 3'-UMP + H+  (periplasm)
   Genes: WP_068899412.1

2. 3'-nucleotidase (UMP) (periplasm), EC 3.1.3.6
   3'-UMP + H2O → Phosphate + Uridine  (periplasm)
   Genes: WP_068899412.1

3. 2',3'-cyclic-nucleotide phosphodiesterase (CMP) (periplasm), EC 3.1.4.16
   2',3'-Cyclic CMP + H2O → 3'-cmp + H+  (periplasm)
   Genes: WP_068899412.1

4. 3'-nucleotidase (CMP) (periplasm), EC 3.1.3.6
   3'-cmp + H2O → Cytidine + Phosphate  (periplasm)
   Genes: WP_068899412.1

5. 2',3'-cyclic-nucleotide phosphodiesterase (AMP) (periplasm), EC 3.1.4.16
   2',3'-Cyclic AMP + H2O → 3'-AMP + H+  (periplasm)
   Genes: WP_068899412.1

6. 3'-nucleotidase (AMP) (periplasm), EC 3.1.3.6
   3'-AMP + H2O → Adenosine + Phosphate  (periplasm)
   Genes: WP_068899412.1

7. 2',3'-cyclic-nucleotide phosphodiesterase (GMP) (periplasm), EC 3.1.4.16
   2',3'-Cyclic GMP + H2O → 3'-GMP + H+  (periplasm)
   Genes: WP_068899412.1

8. 3'-nucleotidase (GMP) (periplasm), EC 3.1.3.6
   3'-GMP + H2O → Guanosine + Phosphate  (periplasm)
   Genes: WP_068899412.1

9. Adenylate kinase, EC 2.7.4.3
   AMP + ATP ⇌ 2 ADP  (cytosol)
   Genes: WP_068898643.1

10. Adentylate kinase (GTP), EC 2.7.4.4
   AMP + GTP ⇌ ADP + GDP  (cytosol)
   Genes: WP_068898643.1

11. Adenylate cyclase, EC 4.6.1.1
   ATP → CAMP + Diphosphate  (cytosol)
   Genes: WP_068901887.1 or WP_068904411.1

12. 3',5'-cyclic-nucleotide phosphodiesterase, EC 3.1.4.53
   CAMP + H2O → AMP + H+  (cytosol)
   Genes: WP_068898122.1 or WP_068902765.1 or WP_083228464.1

13. Ap4A synthetase, EC 2.7.7
   2 ATP + H+ → P1,P4-Bis(5'-adenosyl) tetraphosphate + Diphosphate  (cytosol)
   Genes: WP_068902865.1

14. Ap4A hydrolase, EC 3.6.1.41
   P1,P4-Bis(5'-adenosyl) tetraphosphate + H2O → 2 ADP + 2 H+  (cytosol)
   Genes: WP_068899453.1 or WP_068902642.1

15. ATP amine hydrolysis (spontaneous), EC 3.5.4.18
   ATP + H+ + H2O → ITP + Ammonium  (cytosol)
   Genes: none (spontaneous)

16. Adentylate kinase (ITP)
   AMP + ITP ⇌ ADP + IDP  (cytosol)
   Genes: WP_068898643.1

17. Nucleoside-triphosphatase (ITP), EC 3.6.1.5
   H2O + ITP → H+ + IDP + Phosphate  (cytosol)
   Genes: WP_068901649.1 or WP_068905615.1

18. Nucleoside triphosphate pyrophosphorylase (itp), EC 3.6.1.8
   H2O + ITP → H+ + IMP + Diphosphate  (cytosol)
   Genes: WP_068902353.1

19. 5'-nucleotidase (IMP), EC 3.1.3.5
   H2O + IMP → Inosine + Phosphate  (cytosol)
   Genes: WP_068904655.1

20. Inosine hydrolase, EC 3.2.2.8
   H2O + Inosine → Hypoxanthine + D-Ribose  (cytosol)
   Genes: WP_068901203.1

21. Hypoxanthine dehydrogenase, EC 1.17.1.4
   H2O + Hypoxanthine + NAD+ → H+ + NADH + Xanthine  (cytosol)
   Genes: WP_068904218.1 or WP_083228374.1 or (WP_068903308.1 and WP_068903310.1)

22. Purine-nucleoside phosphorylase (Xanthosine), EC 2.4.2.1
   Phosphate + Xanthosine ⇌ Alpha-D-Ribose 1-phosphate + Xanthine  (cytosol)
   Genes: WP_068901628.1

23. Purine-nucleoside phosphorylase (Adenosine), EC 2.4.2.1
   Adenosine + Phosphate ⇌ Adenine + Alpha-D-Ribose 1-phosphate  (cytosol)
   Genes: WP_068901628.1

24. Adenine phosphoribosyltransferase, EC 2.4.2.8
   Adenine + 5-Phospho-alpha-D-ribose 1-diphosphate → AMP + Diphosphate  (cytosol)
   Genes: WP_068898985.1

25. Purine-nucleoside phosphorylase (Deoxyadenosine), EC 2.4.2.1
   Deoxyadenosine + Phosphate ⇌ 2-Deoxy-D-ribose 1-phosphate + Adenine  (cytosol)
   Genes: WP_068901628.1

26. Deoxyuridine phosphorylase, EC 2.4.2.4
   Deoxyuridine + Phosphate ⇌ 2-Deoxy-D-ribose 1-phosphate + Uracil  (cytosol)
   Genes: WP_068901628.1

27. Purine-nucleoside phosphorylase (Deoxyguanosine), EC 2.4.2.4
   Deoxyguanosine + Phosphate ⇌ 2-Deoxy-D-ribose 1-phosphate + Guanine  (cytosol)
   Genes: WP_068901628.1

28. Purine-nucleoside phosphorylase (Deoxyinosine), EC 2.4.2.4
   Deoxyinosine + Phosphate ⇌ 2-Deoxy-D-ribose 1-phosphate + Hypoxanthine  (cytosol)
   Genes: WP_068901628.1

29. Hypoxanthine phosphoribosyltransferase (Hypoxanthine), EC 2.4.2.8
   Hypoxanthine + 5-Phospho-alpha-D-ribose 1-diphosphate → IMP + Diphosphate  (cytosol)
   Genes: WP_068902346.1 or WP_068903627.1

30. Purine-nucleoside phosphorylase (Inosine), EC 2.4.2.15
   Inosine + Phosphate ⇌ Hypoxanthine + Alpha-D-Ribose 1-phosphate  (cytosol)
   Genes: WP_068901628.1

31. Purine-nucleoside phosphorylase (Guanosine), EC 2.4.2.15
   Guanosine + Phosphate ⇌ Guanine + Alpha-D-Ribose 1-phosphate  (cytosol)
   Genes: WP_068901628.1

32. Guanine deaminase, EC 3.5.4.3
   Guanine + H+ + H2O → Ammonium + Xanthine  (cytosol)
   Genes: WP_068903304.1

33. Xanthine dehydrogenase, EC 1.17.1.4
   H2O + NAD+ + Xanthine → H+ + NADH + Urate  (cytosol)
   Genes: WP_068904218.1 or WP_083228374.1 or (WP_068903308.1 and WP_068903310.1)

34. Xanthine phosphoribosyltransferase, EC 2.4.2.8
   5-Phospho-alpha-D-ribose 1-diphosphate + Xanthine → Diphosphate + Xanthosine 5'-phosphate  (cytosol)
   Genes: WP_068903627.1

35. 5'-nucleotidase (XMP), EC 3.1.3.5
   H2O + Xanthosine 5'-phosphate → Phosphate + Xanthosine  (cytosol)
   Genes: WP_068901426.1 or WP_068904655.1

36. Xanthosine hydrolase, EC 3.2.2.1
   H2O + Xanthosine → D-Ribose + Xanthine  (cytosol)
   Genes: WP_068901203.1

37. Guanine phosphoribosyltransferase, EC 2.4.2.8
   Guanine + 5-Phospho-alpha-D-ribose 1-diphosphate → GMP + Diphosphate  (cytosol)
   Genes: WP_068902346.1 or WP_068903627.1

38. Guanylate kinase (GMP:ATP), EC 2.7.4.8
   ATP + GMP ⇌ ADP + GDP  (cytosol)
   Genes: WP_068899176.1 or WP_068902187.1

39. 5'-nucleotidase (GMP), EC 3.1.3.5
   GMP + H2O → Guanosine + Phosphate  (cytosol)
   Genes: WP_068901426.1 or WP_068904655.1

40. Pyrimidine-nucleoside phosphorylase (uracil), EC 2.4.2.3
   Phosphate + Uridine ⇌ Alpha-D-Ribose 1-phosphate + Uracil  (cytosol)
   Genes: WP_068899732.1

41. Uracil phosphoribosyltransferase, EC 2.4.2.9
   5-Phospho-alpha-D-ribose 1-diphosphate + Uracil → Diphosphate + UMP  (cytosol)
   Genes: WP_068903922.1

42. 5'-nucleotidase (UMP), EC 3.1.3.5
   H2O + UMP → Phosphate + Uridine  (cytosol)
   Genes: WP_068901426.1 or WP_068904655.1 or WP_068905138.1

43. Uridine kinase (GTP:Uridine), EC 2.7.1.48
   GTP + Uridine → GDP + H+ + UMP  (cytosol)
   Genes: WP_068900610.1

44. UMP kinase, EC 2.7.4.4
   ATP + UMP ⇌ ADP + UDP  (cytosol)
   Genes: WP_068900655.1 or WP_068902726.1

45. Cytidylate kinase (CMP), EC 2.7.4.25
   ATP + CMP ⇌ ADP + CDP  (cytosol)
   Genes: WP_068900655.1

46. Nucleoside-diphosphate kinase (ATP:CDP), EC 2.7.4.6
   ATP + CDP ⇌ ADP + CTP  (cytosol)
   Genes: WP_068898643.1 or WP_068903087.1

47. Nucleoside-triphosphatase (CTP), EC 3.6.1.5
   CTP + H2O → CDP + H+ + Phosphate  (cytosol)
   Genes: WP_068905615.1

48. Ribonucleoside-diphosphate reductase (CDP), EC 1.17.4.1
   CDP + Reduced thioredoxin → DCDP + H2O + Oxidized thioredoxin  (cytosol)
   Genes: WP_068904915.1 or WP_068905102.1 or WP_068905352.1 or (WP_068898370.1 and WP_068898372.1) or (WP_068900638.1 and WP_068900640.1) or (WP_068900638.1 and WP_068900640.1 and WP_068904915.1) or (WP_068900638.1 and WP_068900640.1 and WP_068905352.1)

49. Cytidylate kinase (dCMP), EC 2.7.4.25
   ATP + DCMP ⇌ ADP + DCDP  (cytosol)
   Genes: WP_068900655.1

50. Nucleoside-diphosphate kinase (ATP:dCDP), EC 2.7.4.6
   ATP + DCDP ⇌ ADP + DCTP  (cytosol)
   Genes: WP_068898643.1 or WP_068903087.1

51. DCTP deaminase, EC 3.5.4.13
   DCTP + H+ + H2O → DUTP + Ammonium  (cytosol)
   Genes: WP_068900612.1

52. DUTP diphosphatase, EC 3.6.1.23
   DUTP + H2O → DUMP + H+ + Diphosphate  (cytosol)
   Genes: WP_068900199.1 or WP_083228301.1

53. 5'-nucleotidase (dUMP), EC 3.1.3.89
   DUMP + H2O → Deoxyuridine + Phosphate  (cytosol)
   Genes: WP_068898593.1 or WP_068901426.1 or WP_068904655.1 or WP_068905138.1

54. Deoxyuridine kinase (ATP:Deoxyuridine), EC 2.7.1.21
   ATP + Deoxyuridine → ADP + DUMP + H+  (cytosol)
   Genes: WP_068898747.1

55. Thymidylate synthase, EC 2.1.1.45
   DUMP + 5,10-Methylenetetrahydrofolate → 7,8-Dihydrofolate + DTMP  (cytosol)
   Genes: WP_068901540.1 or WP_068901744.1

56. DTMP kinase, EC 2.7.4.9
   ATP + DTMP ⇌ ADP + DTDP  (cytosol)
   Genes: WP_068899703.1

57. Nucleoside-diphosphate kinase (ATP:dTDP), EC 2.7.4.6
   ATP + DTDP ⇌ ADP + DTTP  (cytosol)
   Genes: WP_068898643.1 or WP_068903087.1

58. Nucleoside triphosphate pyrophosphorylase (dttp), EC 3.6.1.19
   DTTP + H2O → DTMP + H+ + Diphosphate  (cytosol)
   Genes: WP_068900199.1 or WP_068902340.1

59. 5'-nucleotidase (dTMP), EC 3.1.3.89
   DTMP + H2O → Phosphate + Thymidine  (cytosol)
   Genes: WP_068898593.1 or WP_068901426.1 or WP_068904655.1 or WP_068905138.1

60. Thymidine kinase (ATP:thymidine), EC 2.7.1.21
   ATP + Thymidine → ADP + DTMP + H+  (cytosol)
   Genes: WP_068898747.1

61. Uridylate kinase (dUMP), EC 2.7.4.9
   ATP + DUMP ⇌ ADP + DUDP  (cytosol)
   Genes: WP_068902726.1

62. Nucleoside-diphosphate kinase (ATP:dUDP), EC 2.7.4.6
   ATP + DUDP ⇌ ADP + DUTP  (cytosol)
   Genes: WP_068898643.1 or WP_068903087.1

63. Nucleoside triphosphate pyrophosphorylase (dctp), EC 3.6.1.65
   DCTP + H2O → DCMP + H+ + Diphosphate  (cytosol)
   Genes: WP_068900199.1 or WP_068901771.1 or WP_068902340.1

64. 5'-nucleotidase (dCMP), EC 3.1.3.89
   DCMP + H2O → Deoxycytidine + Phosphate  (cytosol)
   Genes: WP_068898593.1 or WP_068901426.1 or WP_068904655.1

65. Deoxycytidine deaminase, EC 3.5.4.5
   Deoxycytidine + H+ + H2O → Deoxyuridine + Ammonium  (cytosol)
   Genes: WP_068904444.1

66. Nucleoside triphosphate pyrophosphorylase (ctp), EC 3.6.1.8
   CTP + H2O → CMP + H+ + Diphosphate  (cytosol)
   Genes: WP_068901771.1 or WP_068902340.1

67. Ribonucleoside-triphosphate reductase (CTP) (flavodoxin)
   CTP + Flavodoxin (reduced) - obsolete → DCTP + H2O + Flavodoxin (oxidized) - obsolete  (cytosol)

68. Diguanylate cyclase
   2 GTP → 2 Diphosphate + Cyclic diguanosine monophosphate  (cytosol)
   Genes: WP_068899618.1 or WP_068899633.1 or WP_068900751.1 or WP_068901602.1 or WP_068901738.1 or WP_068902765.1 or WP_068902874.1 or WP_068903510.1 or WP_083228193.1 or WP_083228293.1 or WP_083228443.1

69. GTP amine hydrolysis (spontaneous)
   GTP + H+ + H2O → Ammonium + XTP  (cytosol)
   Genes: none (spontaneous)

70. Nucleoside triphosphate pyrophosphorylase (xtp), EC 3.6.1.66
   H2O + XTP → H+ + Diphosphate + Xanthosine 5'-phosphate  (cytosol)
   Genes: WP_068902353.1

71. Guanylate cyclase, EC 4.6.1.2
   GTP → 3',5'-Cyclic GMP + Diphosphate  (cytosol)
   Genes: WP_068904411.1

72. 3',5'-cyclic-nucleotide phosphodiesterase, EC 3.1.4.35
   3',5'-Cyclic GMP + H2O → GMP + H+  (cytosol)
   Genes: WP_068898122.1 or WP_083228464.1

73. Linear diguanylate phosphodiesterase
   H2O + 5-Phosphoguanylyl(3->5)guanosine → 2 GMP + H+  (cytosol)

74. Nucleoside-diphosphate kinase (ATP:GDP), EC 2.7.4.6
   ATP + GDP ⇌ ADP + GTP  (cytosol)
   Genes: WP_068898643.1 or WP_068903087.1

75. Nucleoside-diphosphate kinase (ATP:UDP), EC 2.7.4.6
   ATP + UDP ⇌ ADP + UTP  (cytosol)
   Genes: WP_068898643.1 or WP_068903087.1

76. Nucleoside triphosphate pyrophosphorylase (utp), EC 3.6.1.8
   H2O + UTP → H+ + Diphosphate + UMP  (cytosol)
   Genes: WP_068902340.1

77. Ribonucleoside-triphosphate reductase (UTP) (flavodoxin)
   UTP + Flavodoxin (reduced) - obsolete → DUTP + H2O + Flavodoxin (oxidized) - obsolete  (cytosol)

78. Nicotinate-nucleotide adenylyltransferase, EC 2.7.7.18
   ATP + H+ + Nicotinate D-ribonucleotide ⇌ Deamino-NAD+ + Diphosphate  (cytosol)

79. 5'-nucleotidase (CMP), EC 3.1.3.91
   CMP + H2O → Cytidine + Phosphate  (cytosol)
   Genes: WP_068901426.1 or WP_068904655.1

80. Cytidine deaminase, EC 3.5.4.5
   Cytidine + H+ + H2O → Ammonium + Uridine  (cytosol)
   Genes: WP_068904444.1

81. Cytidine kinase (GTP), EC 2.7.1.48
   Cytidine + GTP → CMP + GDP + H+  (cytosol)
   Genes: WP_068900610.1

82. 5'-nucleotidase (AMP), EC 3.1.3.5
   AMP + H2O → Adenosine + Phosphate  (cytosol)
   Genes: WP_068901426.1 or WP_068904655.1

83. Adenosine deaminase, EC 3.5.4.4
   Adenosine + H+ + H2O → Inosine + Ammonium  (cytosol)
   Genes: WP_068901936.1 or WP_068903301.1

84. Adenosine kinase, EC 2.7.1.74
   Adenosine + ATP → ADP + AMP + H+  (cytosol)
   Genes: WP_068898643.1

85. Nucleoside-triphosphatase (GTP), EC 3.6.5.6
   GTP + H2O → GDP + H+ + Phosphate  (cytosol)
   Genes: WP_068905615.1

86. Nucleoside triphosphate pyrophosphorylase (gtp), EC 3.6.1.8
   GTP + H2O → GMP + H+ + Diphosphate  (cytosol)
   Genes: WP_068900741.1 or WP_068902340.1 or WP_068905215.1

87. Nucleoside triphosphate pyrophosphorylase (atp), EC 3.6.1.8
   ATP + H2O → AMP + H+ + Diphosphate  (cytosol)
   Genes: WP_068902340.1

88. Nucleoside triphosphate tripolyhydrolase
   GTP + H2O → Guanosine + Inorganic triphosphate  (cytosol)
   Genes: WP_068898595.1

89. Ribonucleoside-diphosphate reductase (ADP), EC 1.17.4.1
   ADP + Reduced thioredoxin → DADP + H2O + Oxidized thioredoxin  (cytosol)
   Genes: WP_068904915.1 or WP_068905102.1 or WP_068905352.1 or (WP_068898370.1 and WP_068898372.1) or (WP_068900638.1 and WP_068900640.1) or (WP_068900638.1 and WP_068900640.1 and WP_068904915.1) or (WP_068900638.1 and WP_068900640.1 and WP_068905352.1)

90. Deoxyadenylate kinase, EC 2.7.4.3
   ATP + DAMP ⇌ ADP + DADP  (cytosol)
   Genes: WP_068898643.1 or WP_068899557.1

91. Nucleoside-diphosphate kinase (ATP:dADP), EC 2.7.4.6
   ATP + DADP ⇌ ADP + DATP  (cytosol)
   Genes: WP_068898643.1 or WP_068903087.1

92. DATP amine hydrolysis (spontaneous)
   DATP + H+ + H2O → DITP + Ammonium  (cytosol)
   Genes: none (spontaneous)

93. Nucleoside triphosphate pyrophosphorylase (ditp), EC 3.6.1.66
   DITP + H2O → DIMP + H+ + Diphosphate  (cytosol)
   Genes: WP_068902353.1

94. 5'-nucleotidase (dIMP)
   DIMP + H2O → Deoxyinosine + Phosphate  (cytosol)
   Genes: WP_068898593.1 or WP_068904655.1

95. Nucleoside triphosphate pyrophosphorylase (datp), EC 3.6.1.19
   DATP + H2O → DAMP + H+ + Diphosphate  (cytosol)
   Genes: WP_068902340.1

96. 5'-nucleotidase (dAMP), EC 3.1.3.89
   DAMP + H2O → Deoxyadenosine + Phosphate  (cytosol)
   Genes: WP_068898593.1 or WP_068901426.1 or WP_068904655.1

97. Deoxyadenosine deaminase, EC 3.5.4.4
   Deoxyadenosine + H+ + H2O → Deoxyinosine + Ammonium  (cytosol)
   Genes: WP_068901936.1 or WP_068903301.1

98. Ribonucleoside-diphosphate reductase (GDP), EC 1.17.4.1
   GDP + Reduced thioredoxin → DGDP + H2O + Oxidized thioredoxin  (cytosol)
   Genes: WP_068904915.1 or WP_068905102.1 or WP_068905352.1 or (WP_068898370.1 and WP_068898372.1) or (WP_068900638.1 and WP_068900640.1) or (WP_068900638.1 and WP_068900640.1 and WP_068904915.1) or (WP_068900638.1 and WP_068900640.1 and WP_068905352.1)

99. Deoxyguanylate kinase (dGMP:ATP), EC 2.7.4.8
   ATP + DGMP ⇌ ADP + DGDP  (cytosol)
   Genes: WP_068899176.1 or WP_068902187.1

100. Nucleoside-diphosphate kinase (ATP:dGDP), EC 2.7.4.6
   ATP + DGDP ⇌ ADP + DGTP  (cytosol)
   Genes: WP_068898643.1 or WP_068903087.1

101. Nucleoside triphosphate pyrophosphorylase (dgtp), EC 3.6.1.19
   DGTP + H2O → DGMP + H+ + Diphosphate  (cytosol)
   Genes: WP_068900741.1 or WP_068902340.1 or WP_068905215.1

102. 5'-nucleotidase (dGMP), EC 3.1.3.89
   DGMP + H2O → Deoxyguanosine + Phosphate  (cytosol)
   Genes: WP_068898593.1 or WP_068901426.1 or WP_068904655.1

103. Nucleoside triphosphate tripolyhydrolase, EC 3.1.5.1
   DGTP + H2O → Deoxyguanosine + Inorganic triphosphate  (cytosol)
   Genes: WP_068898595.1

104. Ribonucleoside-diphosphate reductase (UDP), EC 1.17.4.1
   Reduced thioredoxin + UDP → DUDP + H2O + Oxidized thioredoxin  (cytosol)
   Genes: WP_068904915.1 or WP_068905102.1 or WP_068905352.1 or (WP_068898370.1 and WP_068898372.1) or (WP_068900638.1 and WP_068900640.1) or (WP_068900638.1 and WP_068900640.1 and WP_068904915.1) or (WP_068900638.1 and WP_068900640.1 and WP_068905352.1)

Genes: WP_068899412.1, WP_068901936.1, WP_068903301.1, WP_068898643.1, WP_068901887.1, WP_068904411.1, WP_068898985.1, WP_068899453.1, WP_068902642.1, WP_068902865.1, WP_068904444.1, WP_068900610.1, WP_068900655.1, WP_068899557.1, WP_068900612.1, WP_068899176.1, WP_068902187.1, WP_068899618.1, WP_068899633.1, WP_068900751.1, WP_068901602.1, WP_068901738.1, WP_068902765.1, WP_068902874.1, WP_068903510.1, WP_083228193.1, WP_083228293.1, WP_083228443.1, WP_068899703.1, WP_068898747.1, WP_068901628.1, WP_068900199.1, WP_083228301.1, WP_068903304.1, WP_068902346.1, WP_068903627.1, WP_068904218.1, WP_083228374.1, WP_068903308.1, WP_068903310.1, WP_068901203.1, WP_068903087.1, WP_068898593.1, WP_068901426.1, WP_068904655.1, WP_068905138.1, WP_068901649.1, WP_068905615.1, WP_068900741.1, WP_068902340.1, WP_068905215.1, WP_068902353.1, WP_068901771.1, WP_068898595.1, WP_068898122.1, WP_083228464.1, WP_068899732.1, WP_068904915.1, WP_068905102.1, WP_068905352.1, WP_068898370.1, WP_068898372.1, WP_068900638.1, WP_068900640.1, WP_068901540.1, WP_068901744.1, WP_068902726.1, WP_068903922.1